Transport in Lactobacillus ghanensis DSM 18630
Subsystem of EMBL GEMs Lactobacillus ghanensis DSM 18630, a genome-scale metabolic model of Lactobacillus ghanensis DSM 18630. It holds 88 reactions and 91 genes.
The model file names no subsystems; reactions are grouped by the subsystem or pathway that their identifiers have in BiGG, VMH, KEGG or MetaCyc, so a group may be only a fragment of its pathway.

- H+ [extracellular space] + 2 Hydroxymethyl phenol [extracellular space] ⇌ H+ [cytosol] + 2 Hydroxymethyl phenol [cytosol]. 2  hydroxymethyl phenol transport inout via proton symport, no gene assigned.
- H+ [extracellular space] + 2-Phosphoglycolate [extracellular space] ⇌ 2-Phosphoglycolate [cytosol] + H+ [cytosol]. 2 Phosphoglycolate transport inout via proton symport, no gene assigned.
- L Arabinitol [extracellular space] ⇌ L Arabinitol [cytosol]. L arabinitol transport via passive diffusion, no gene assigned.
- L-Arabinose [extracellular space] + H+ [extracellular space] ⇌ L-Arabinose [cytosol] + H+ [cytosol]. L-arabinose transport via proton symport, encoded by FC89_RS06250 [WP_057871692_1] or FC89_RS07250 [WP_057871879_1].
- Phosphoenolpyruvate [cytosol] + Arbutin [extracellular space] → Arbutin 6-phosphate [cytosol] + Pyruvate [cytosol]. Arbutin transport via PEPPyr PTS, encoded by ptsP [WP_057871271_1] and FC89_RS04040 [WP_057871272_1] and FC89_RS09445 [WP_057872314_1].
- ATP [cytosol] + Calcium [cytosol] + H2O [cytosol] → ADP [cytosol] + H+ [cytosol] + Phosphate [cytosol] + Calcium [extracellular space]. Calcium efflux  via ABC system (EC 3.6.3, 3.6.3.8), encoded by FC89_RS07975 [WP_057872031_1].
- ATP [cytosol] + Cadmium [cytosol] + H2O [cytosol] → ADP [cytosol] + H+ [cytosol] + Phosphate [cytosol] + Cadmium [extracellular space]. Cadmium transport out via ABC system (EC 3.6.3.46), encoded by FC89_RS12945 [WP_057871806_1] or WP_083485448.1.
- Cadmium [cytosol] + H+ [extracellular space] + Potassium [extracellular space] → H+ [cytosol] + Potassium [cytosol] + Cadmium [extracellular space]. Cadminum transport out via antiport, encoded by FC89_RS08155 [WP_057872067_1].
- ATP [cytosol] + H2O [cytosol] + Cellulose (n=6 repeating units) [extracellular space] → ADP [cytosol] + H+ [cytosol] + Phosphate [cytosol] + Cellulose (n=6 repeating units) [cytosol]. Oligo-cellulose (6) transport via ABC system, no gene assigned.
- Phosphoenolpyruvate [cytosol] + Cellobiose [extracellular space] → Pyruvate [periplasm] + 6pgg c [cytosol]. Cellobiose transport via PEP:Pyr PTS, encoded by FC89_RS08620 [WP_057872152_1].
- ATP [cytosol] + H2O [cytosol] + Choline [extracellular space] → ADP [cytosol] + Choline [cytosol] + H+ [cytosol] + Phosphate [cytosol]. Choline transport via ABC system, encoded by FC89_RS10875 [WP_057872569_1] and FC89_RS10885 [WP_057872571_1] and FC89_RS10890 [WP_057872572_1] and WP_083485490.1.
- ATP [cytosol] + H2O [cytosol] + Choline sulfate [extracellular space] → ADP [cytosol] + H+ [cytosol] + Phosphate [cytosol] + Choline sulfate [cytosol]. Choline sulfate transport in via ABC system, encoded by FC89_RS10875 [WP_057872569_1] and FC89_RS10885 [WP_057872571_1] and FC89_RS10890 [WP_057872572_1] and WP_083485490.1.
- ATP [cytosol] + H2O [cytosol] + Co2+ [extracellular space] → ADP [cytosol] + Co2+ [cytosol] + H+ [cytosol] + Phosphate [cytosol]. Cobalt transport via ABC system, encoded by (FC89_RS09280 [WP_057872282_1] and FC89_RS09285 [WP_057872283_1]) or (FC89_RS10065 [WP_057872432_1] and WP_057872433.1 and FC89_RS10075 [WP_057872434_1]).
- ATP [cytosol] + H2O [cytosol] + L-Carnitine [extracellular space] → ADP [cytosol] + L-Carnitine [cytosol] + H+ [cytosol] + Phosphate [cytosol]. L-carnitine transport via ABC system, encoded by FC89_RS10875 [WP_057872569_1] and FC89_RS10885 [WP_057872571_1] and FC89_RS10890 [WP_057872572_1] and WP_083485490.1.
- Cytosine [extracellular space] + H+ [extracellular space] → Cytosine [cytosol] + H+ [cytosol]. Cytosine transport in via proton symport, encoded by FC89_RS09245 [WP_057872277_1] or WP_057872811.1.
- ATP [cytosol] + Cu2+ [cytosol] + H2O [cytosol] → ADP [cytosol] + H+ [cytosol] + Phosphate [cytosol] + Cu2+ [extracellular space]. Copper export via ATPase (EC 3.6.3.4), encoded by WP_057870807.1 or FC89_RS10035 [WP_057872426_1].
- H+ [extracellular space] + Diacetyl [cytosol] → H+ [cytosol] + Diacetyl [extracellular space]. Diacetyl transport out via proton antiport, no gene assigned.
- D-Alanine [extracellular space] + H+ [extracellular space] ⇌ D-Alanine [cytosol] + H+ [cytosol]. D-alanine transport via proton symport, encoded by WP_057871054.1 or FC89_RS07505 [WP_057871925_1].
- Dodecanoate (n-C12:0) [periplasm] + H+ [periplasm] → Dodecanoate (n-C12:0) [cytosol] + H+ [cytosol]. Dodecanoate transport via proton symport, no gene assigned.
- H+ [extracellular space] + Dextrin [extracellular space] → H+ [cytosol] + Dextrin [cytosol]. Dextrin transport in via proton symport, no gene assigned.
- Dihydroxyacetone [extracellular space] ⇌ Dihydroxyacetone [cytosol]. Dihydroxyacetone transport via facilitated diffusion, no gene assigned.
- ATP [cytosol] + H2O [cytosol] + Cys-Gly [extracellular space] → ADP [cytosol] + Cys-Gly [cytosol] + H+ [cytosol] + Phosphate [cytosol]. Dipeptide transport via ABC system  cgly, encoded by FC89_RS03580 [WP_057871179_1] and FC89_RS07790 [WP_057871995_1] and FC89_RS07795 [WP_057871996_1] and opp3b [WP_057871997_1].
- H+ [extracellular space] + D-Serine [extracellular space] ⇌ H+ [cytosol] + D-Serine [cytosol]. D-serine transport via proton symport, encoded by WP_057871054.1 or FC89_RS07505 [WP_057871925_1].
- ATP [cytosol] + H2O [cytosol] + Fe2+ [extracellular space] → ADP [cytosol] + Fe2+ [cytosol] + H+ [cytosol] + Phosphate [cytosol]. Iron (II) transport via ABC system, encoded by ychF [WP_057871643_1] or feoB [WP_057872682_1] or (FC89_RS11510 [WP_057872681_1] and feoB [WP_057872682_1]).
- H+ [extracellular space] + Folate [extracellular space] ⇌ H+ [cytosol] + Folate [cytosol]. Folate transport via proton simport, no gene assigned.
- Phosphoenolpyruvate [cytosol] + D-Fructose [extracellular space] → D-Fructose 1-phosphate [cytosol] + Pyruvate [cytosol]. D-fructose transport via PEP:Pyr PTS, encoded by FC89_RS08350 [WP_057872101_1] or FC89_RS11745 [WP_057872723_1] or (FC89_RS11750 [WP_057872724_1] and FC89_RS11755 [WP_057872725_1]) or (ptsP [WP_057871271_1] and FC89_RS04040 [WP_057871272_1] and FC89_RS08350 [WP_057872101_1]) or (ptsP [WP_057871271_1] and FC89_RS04040 [WP_057871272_1] and FC89_RS08525 [WP_057872136_1] and FC89_RS12075 [WP_057872785_1] and FC89_RS12090 [WP_057872788_1] and WP_083485495.1).
- D-Galactonate [extracellular space] + H+ [extracellular space] ⇌ D-Galactonate [cytosol] + H+ [cytosol]. D-galactonate transport via proton symport, reversible, encoded by FC89_RS11920 [WP_057872756_1].
- D-Galactose [extracellular space] + H+ [extracellular space] → D-Galactose [cytosol] + H+ [cytosol]. D galactose transport in via proton symport, encoded by FC89_RS01460 [WP_057870771_1] or FC89_RS07250 [WP_057871879_1].
- Phosphoenolpyruvate [cytosol] + Galactitol [extracellular space] → Galactitol 1-phosphate [cytosol] + Pyruvate [cytosol]. Galactitol transport via PEP:Pyr PTS, no gene assigned.
- D-Galacturonate [extracellular space] + H+ [extracellular space] ⇌ D-Galacturonate [cytosol] + H+ [cytosol]. D-galacturonate transport via proton symport, reversible, encoded by FC89_RS11920 [WP_057872756_1].
- ATP [cytosol] + H2O [cytosol] + Gamma-butyrobetaine [extracellular space] → ADP [cytosol] + Gamma-butyrobetaine [cytosol] + H+ [cytosol] + Phosphate [cytosol]. Gamma butyrobetaine transport in via ABC system, encoded by FC89_RS10875 [WP_057872569_1] and FC89_RS10885 [WP_057872571_1] and FC89_RS10890 [WP_057872572_1] and WP_083485490.1.
- H+ [extracellular space] + D Gluconate [extracellular space] → H+ [cytosol] + D Gluconate [cytosol]. D gluconate transport via proton symport, no gene assigned.
- D-Gluconate [extracellular space] + H+ [extracellular space] ⇌ D-Gluconate [cytosol] + H+ [cytosol]. D-gluconate transport via proton symport, reversible, encoded by FC89_RS07265 [WP_057871882_1].
- Phosphoenolpyruvate [cytosol] + D-Glucose [extracellular space] → D-Glucose 6-phosphate [cytosol] + Pyruvate [cytosol]. D-glucose transport via PEP:Pyr PTS, encoded by WP_083485455.1 or (ptsP [WP_057871271_1] and FC89_RS04040 [WP_057871272_1] and WP_083485455.1).
- D-Glucuronate [extracellular space] + H+ [extracellular space] ⇌ D-Glucuronate [cytosol] + H+ [cytosol]. D-glucuronate transport via proton symport, reversible, encoded by FC89_RS11920 [WP_057872756_1].
- ATP [cytosol] + H2O [cytosol] + L-Glutamine [extracellular space] → ADP [cytosol] + L-Glutamine [cytosol] + H+ [cytosol] + Phosphate [cytosol]. L-glutamine transport via ABC system (EC 3.6.3.21), encoded by (FC89_RS05980 [WP_057871645_1] and FC89_RS05985 [WP_057871646_1] and FC89_RS05990 [WP_057871647_1]) or (FC89_RS06950 [WP_057871822_1] and FC89_RS06955 [WP_057871823_1] and FC89_RS06960 [WP_057871824_1] and FC89_RS06965 [WP_057871825_1]).
- ATP [cytosol] + H2O [cytosol] + L-Glutamate [extracellular space] → ADP [cytosol] + L-Glutamate [cytosol] + H+ [cytosol] + Phosphate [cytosol]. L-glutamate transport via ABC system (EC 3.6.3.21), encoded by FC89_RS01845 [WP_057870850_1] and FC89_RS06005 [WP_057871932_1].
- ATP [cytosol] + H2O [cytosol] + Beta-1,3/1,4-glucan (Barley, n=6, Glc beta1->3,4 Glc) [extracellular space] → ADP [cytosol] + H+ [cytosol] + Phosphate [cytosol] + Beta-1,3/1,4-glucan (Barley, n=6, Glc beta1->3,4 Glc) [cytosol]. Glucan transport via ATP transporter, no gene assigned.
- ATP [cytosol] + H2O [cytosol] + Beta-1,3/1,4-glucan (Barley, n=4, Glc beta1->3,4 Glc) [extracellular space] → ADP [cytosol] + H+ [cytosol] + Phosphate [cytosol] + Beta-1,3/1,4-glucan (Barley, n=4, Glc beta1->3,4 Glc) [cytosol]. Glucan transport via ATP transporter, no gene assigned.
- ATP [cytosol] + H2O [cytosol] + Glycine betaine [extracellular space] → ADP [cytosol] + Glycine betaine [cytosol] + H+ [cytosol] + Phosphate [cytosol]. Glycine betaine transport via ABC system, encoded by FC89_RS10875 [WP_057872569_1] and FC89_RS10885 [WP_057872571_1] and FC89_RS10890 [WP_057872572_1] and WP_083485490.1.
- Glycine betaine [extracellular space] + H+ [extracellular space] ⇌ Glycine betaine [cytosol] + H+ [cytosol]. Glycine betaine transport via proton symport, reversible, no gene assigned.
- ATP [cytosol] + H2O [cytosol] + Glycerol 3-phosphate [extracellular space] → ADP [cytosol] + Glycerol 3-phosphate [cytosol] + H+ [cytosol] + Phosphate [cytosol]. Sn-Glycerol 3-phosphate transport via ABC system (EC 3.6.3.20), encoded by FC89_RS04355 [WP_057871539_1] and FC89_RS11795 [WP_057872732_1] and WP_083485421.1.
- Glycerol [extracellular space] → Glycerol [cytosol]. Glycerol transport via uniport (facilitated diffusion), encoded by FC89_RS07480 [WP_057871921_1].
- H+ [periplasm] + Hexadecanoate (n-C16:0) [periplasm] → H+ [cytosol] + Hexadecanoate (n-C16:0) [cytosol]. Hexadecanoate transport via proton symport, no gene assigned.
- H+ [extracellular space] + L-Histidine [extracellular space] ⇌ H+ [cytosol] + L-Histidine [cytosol]. L histidine reversible transport via proton symport, encoded by FC89_RS08145 [WP_057872065_1].
- H+ [extracellular space] + 4-Hydroxyphenylacetate [extracellular space] ⇌ H+ [cytosol] + 4-Hydroxyphenylacetate [cytosol]. Ydroxyphenylacetate transport in via proton symporter, no gene assigned.
- H+ [extracellular space] + Hydroquinone [extracellular space] ⇌ H+ [cytosol] + Hydroquinone [cytosol]. Hydroquinone transport inout via proton symport, no gene assigned.
- H+ [extracellular space] + L-Isoleucine [extracellular space] ⇌ H+ [cytosol] + L-Isoleucine [cytosol]. L isoleucine reversible transport via proton symport, encoded by FC89_RS03600 [WP_057871183_1] and FC89_RS03605 [WP_057871184_1].
- H+ [extracellular space] + Myo-Inositol [extracellular space] ⇌ H+ [cytosol] + Myo-Inositol [cytosol]. Inositol transport in via proton symport, encoded by FC89_RS07030 [WP_057871838_1] or WP_083485475.1.
- H+ [extracellular space] + L-Leucine [extracellular space] ⇌ H+ [cytosol] + L-Leucine [cytosol]. L leucine reversible transport via proton symport, encoded by FC89_RS03600 [WP_057871183_1] and FC89_RS03605 [WP_057871184_1].
- ATP [cytosol] + H2O [cytosol] + Laminaribiose [extracellular space] → ADP [cytosol] + H+ [cytosol] + Phosphate [cytosol] + Laminaribiose [cytosol]. Laminoribiose transport via ABC-transporter, no gene assigned.
- ATP [cytosol] + H2O [cytosol] + Maltoheptaose [extracellular space] → ADP [cytosol] + H+ [cytosol] + Maltoheptaose [cytosol] + Phosphate [cytosol]. MALTHPabc, no gene assigned.
- Phosphoenolpyruvate [cytosol] + D-Mannose [extracellular space] → D-Mannose 6-phosphate [cytosol] + Pyruvate [cytosol]. D-mannose transport via PEP:Pyr PTS, encoded by FC89_RS11755 [WP_057872725_1] or (ptsP [WP_057871271_1] and FC89_RS04040 [WP_057871272_1] and FC89_RS11755 [WP_057872725_1]).
- ATP [cytosol] + H2O [cytosol] + L-Methionine [extracellular space] → ADP [cytosol] + H+ [cytosol] + L-Methionine [cytosol] + Phosphate [cytosol]. L-methionine transport via ABC system, encoded by (FC89_RS10850 [WP_057872564_1] and FC89_RS12030 [WP_057872776_1] and FC89_RS12040 [WP_057872778_1]) or (FC89_RS10860 [WP_057872566_1] and FC89_RS12030 [WP_057872776_1] and FC89_RS12035 [WP_057872777_1]).
- ATP [cytosol] + H2O [cytosol] + L Methionine S oxide [extracellular space] → ADP [cytosol] + H+ [cytosol] + Phosphate [cytosol] + L Methionine S oxide [cytosol]. L methionine S oxide transport via ABC system, encoded by FC89_RS10850 [WP_057872564_1] and FC89_RS12030 [WP_057872776_1] and FC89_RS12040 [WP_057872778_1].
- ATP [cytosol] + H2O [cytosol] + L methionine R oxide [extracellular space] → ADP [cytosol] + H+ [cytosol] + Phosphate [cytosol] + L methionine R oxide [cytosol]. L methionine R oxide transport via ABC system, encoded by FC89_RS10850 [WP_057872564_1] and FC89_RS12030 [WP_057872776_1] and FC89_RS12040 [WP_057872778_1].
- ATP [cytosol] + H2O [cytosol] + Magnesium [extracellular space] → ADP [cytosol] + H+ [cytosol] + Magnesium [cytosol] + Phosphate [cytosol]. Magnesium transport via ABC system (EC 3.6.3.2), encoded by FC89_RS09805 [WP_057872385_1].
- Magnesium [extracellular space] → Magnesium [cytosol]. Magnesium transport in/out via permease (no H+), encoded by mgtE [WP_057871429_1].
- ATP [cytosol] + H2O [cytosol] + Mn2+ [extracellular space] → ADP [cytosol] + H+ [cytosol] + Mn2+ [cytosol] + Phosphate [cytosol]. Manganese transport via ABC system (EC 3.6.3.35), encoded by FC89_RS05570 [WP_057871567_1] and FC89_RS08990 [WP_057872215_1].
- Phosphoenolpyruvate [cytosol] + D-Mannitol [extracellular space] → D-Mannitol 1-phosphate [cytosol] + Pyruvate [cytosol]. Mannitol transport via PEP:Pyr PTS, encoded by ptsP [WP_057871271_1] and FC89_RS04040 [WP_057871272_1] and FC89_RS09360 [WP_057872297_1].
- H+ [extracellular space] + Mn2+ [extracellular space] → H+ [cytosol] + Mn2+ [cytosol]. Manganese transport in via proton symport, encoded by WP_057871751.1 or FC89_RS08000 [WP_057872036_1].
- ATP [cytosol] + H2O [cytosol] + Nickel [extracellular space] → ADP [cytosol] + H+ [cytosol] + Nickel [cytosol] + Phosphate [cytosol]. Nickel transport via ABC system (EC 3.6.3.24), encoded by FC89_RS06795 [WP_057871793_1] or (FC89_RS09510 [WP_057872325_1] and FC89_RS12030 [WP_057872776_1]).
- H+ [periplasm] + Undecaprenyl diphosphate galactose-rhamnose-mannose-abequose-acetyl [cytosol] → H+ [cytosol] + Undecaprenyl diphosphate galactose-rhamnose-mannose-abequose-acetyl [periplasm]. O-antigen unit (O5) translocase, no gene assigned.
- Undecaprenyl diphosphate galactose-rhamnose-mannose-abequose-acetyl [periplasm] → Undecaprenyl diphosphate galactose-rhamnose-mannose-abequose-acetyl [extracellular space]. O-antigen unit (O5) translocase, no gene assigned.
- H+ [periplasm] + Octadecanoate (n-C18:0) [periplasm] → H+ [cytosol] + Octadecanoate (n-C18:0) [cytosol]. Octadecanoate transport via proton symport, no gene assigned.
- H+ [periplasm] + Octadecenoate (n-C18:1) [periplasm] → H+ [cytosol] + Octadecenoate (n-C18:1) [cytosol]. Octadecenoate transport via proton symport, no gene assigned.
- Phthiocerol dimycocerosate A (Mtb) [cytosol] → Phthiocerol dimycocerosate A (Mtb) [extracellular space]. Pdima translocase, no gene assigned.
- ATP [cytosol] + H2O [cytosol] + Phosphate [extracellular space] → ADP [cytosol] + H+ [cytosol] + 2 Phosphate [cytosol]. Phosphate transport via ABC system (EC 3.6.3.27), encoded by pstB [WP_057872679_1] or (FC89_RS11480 [WP_057872675_1] and pstC [WP_057872676_1] and pstA [WP_057872677_1] and pstB [WP_057872679_1]).
- ATP [cytosol] + H2O [cytosol] + Putrescine [extracellular space] → ADP [cytosol] + H+ [cytosol] + Phosphate [cytosol] + Putrescine [cytosol]. Putrescine transport via ABC system (EC 3.6.3.31), encoded by FC89_RS06315 [WP_057871705_1] and FC89_RS06325 [WP_057871707_1] and FC89_RS06335 [WP_057871708_1] and WP_083485432.1.
- Putrescine [cytosol] + Agmatine [periplasm] ⇌ Agmatine [cytosol] + Putrescine [periplasm]. Agmatine/putrescine antiporter (periplasm), encoded by FC89_RS06020 [WP_083485427_1].
- H+ [extracellular space] + Raffinose [extracellular space] → H+ [cytosol] + Raffinose [cytosol]. Raffinose transport in via proton symport, no gene assigned.
- H+ [extracellular space] + Riboflavin [extracellular space] → H+ [cytosol] + Riboflavin [cytosol]. Riboflavin transport in via proton symport, encoded by FC89_RS00295 [WP_083485367_1].
- Phosphoenolpyruvate [cytosol] + Salicin [extracellular space] → Pyruvate [cytosol] + Salicin 6-phosphate [cytosol]. Salicin transport via PEP:Pyr PTS, encoded by ptsP [WP_057871271_1] and FC89_RS04040 [WP_057871272_1] and FC89_RS09445 [WP_057872314_1].
- H+ [extracellular space] + L-Serine [extracellular space] ⇌ H+ [cytosol] + L-Serine [cytosol]. L serine reversible transport via proton symport, encoded by WP_057871054.1 or FC89_RS07505 [WP_057871925_1].
- H+ [extracellular space] + Shikimate [extracellular space] ⇌ H+ [cytosol] + Shikimate [cytosol]. SKMt2, encoded by FC89_RS08965 [WP_057872211_1].
- Sulfur [extracellular space] ⇌ Sulfur [cytosol]. Sulfur diffusion, spontaneous (no gene).
- Phosphoenolpyruvate [cytosol] + Sucrose [extracellular space] → Pyruvate [cytosol] + Sucrose 6-phosphate [cytosol]. Sucrose transport via PEP:Pyr PTS, encoded by FC89_RS11205 [WP_057872629_1] or (ptsP [WP_057871271_1] and FC89_RS04040 [WP_057871272_1] and FC89_RS11830 [WP_083485493_1]).
- ATP [cytosol] + H2O [cytosol] + Thiamin [extracellular space] → ADP [cytosol] + H+ [cytosol] + Phosphate [cytosol] + Thiamin [cytosol]. Thiamine transport via ABC system, no gene assigned.
- H+ [periplasm] + Tetradecanoate (n-C14:0) [periplasm] → H+ [cytosol] + Tetradecanoate (n-C14:0) [cytosol]. Tetradecanoate transport via proton symport, no gene assigned.
- H+ [extracellular space] + Uracil [extracellular space] → H+ [cytosol] + Uracil [cytosol]. Uracil transport in via proton symport, encoded by FC89_RS01260 [WP_057870735_1].
- H+ [extracellular space] + Urate [extracellular space] ⇌ H+ [cytosol] + Urate [cytosol]. Urate permease, encoded by FC89_RS10005 [WP_057872420_1].
- H+ [extracellular space] + L-Valine [extracellular space] ⇌ H+ [cytosol] + L-Valine [cytosol]. L valine reversible transport via proton symport, encoded by FC89_RS03600 [WP_057871183_1] and FC89_RS03605 [WP_057871184_1].
- H+ [extracellular space] + Xanthine [extracellular space] → H+ [cytosol] + Xanthine [cytosol]. Xanthine transport in via proton symport, encoded by FC89_RS10005 [WP_057872420_1].
- ATP [cytosol] + H2O [cytosol] + Xylotriose [extracellular space] → ADP [cytosol] + H+ [cytosol] + Phosphate [cytosol] + Xylotriose [cytosol]. Xylotriose ABC transport, no gene assigned.
- ATP [cytosol] + H2O [cytosol] + Xylobiose [extracellular space] → ADP [cytosol] + H+ [cytosol] + Phosphate [cytosol] + Xylobiose [cytosol]. Xylobiose ABC transport, no gene assigned.
- H+ [extracellular space] + D-Xylose [extracellular space] → H+ [cytosol] + D-Xylose [cytosol]. D-xylose transport in via proton symport, encoded by FC89_RS07250 [WP_057871879_1].
- Zinc [cytosol] + H+ [extracellular space] + Potassium [extracellular space] → H+ [cytosol] + Potassium [cytosol] + Zinc [extracellular space]. Zinc transport out via antiport, encoded by FC89_RS08155 [WP_057872067_1].
- ATP [cytosol] + H2O [cytosol] + Zinc [extracellular space] → ADP [cytosol] + H+ [cytosol] + Phosphate [cytosol] + Zinc [cytosol]. Zinc transport via ABC system (EC 3.6.3.5), encoded by FC89_RS05570 [WP_057871567_1] and FC89_RS08990 [WP_057872215_1].

Genes: FC89_RS06020, FC89_RS06250, FC89_RS07250, ptsP, FC89_RS04040, FC89_RS09445, FC89_RS07975, FC89_RS12945, WP_083485448.1, FC89_RS08155, FC89_RS08620, FC89_RS10875, FC89_RS10885, FC89_RS10890, WP_083485490.1, FC89_RS09280, FC89_RS09285, FC89_RS10065, WP_057872433.1, FC89_RS10075, FC89_RS09245, WP_057872811.1, WP_057870807.1, FC89_RS10035, WP_057871054.1, FC89_RS07505, FC89_RS03580, FC89_RS07790, FC89_RS07795, opp3b, ychF, feoB, FC89_RS11510, FC89_RS08350, FC89_RS11745, FC89_RS11750, FC89_RS11755, FC89_RS08525, FC89_RS12075, FC89_RS12090, WP_083485495.1, FC89_RS11920, FC89_RS01460, FC89_RS07265, WP_083485455.1, FC89_RS05980, FC89_RS05985, FC89_RS05990, FC89_RS06950, FC89_RS06955, FC89_RS06960, FC89_RS06965, FC89_RS01845, FC89_RS06005, FC89_RS04355, FC89_RS11795, WP_083485421.1, FC89_RS07480, FC89_RS08145, FC89_RS03600, FC89_RS03605, FC89_RS07030, WP_083485475.1, FC89_RS10850, FC89_RS12030, FC89_RS12040, FC89_RS10860, FC89_RS12035, FC89_RS09805, mgtE, FC89_RS05570, FC89_RS08990, FC89_RS09360, WP_057871751.1, FC89_RS08000, FC89_RS06795, FC89_RS09510, pstB, FC89_RS11480, pstC, pstA, FC89_RS06315, FC89_RS06325, FC89_RS06335, WP_083485432.1, FC89_RS00295, FC89_RS08965, FC89_RS11205, FC89_RS11830, FC89_RS01260, FC89_RS10005